Amino acid metabolism > biosynthesis > pyruvate family > pyruvate-derived amino acids > leucine > isopropylmalate isomerase heterodimer
Zea mays, MapMan bin assignment (PLAZA 5.0)

Identifier: 4.1.3.2.5.2
Parent bin: Amino acid metabolism > biosynthesis > pyruvate family > pyruvate-derived amino acids > leucine
Child terms with annotated genes: Amino acid metabolism > biosynthesis > pyruvate family > pyruvate-derived amino acids > leucine > isopropylmalate isomerase heterodimer > large subunit (2); Amino acid metabolism > biosynthesis > pyruvate family > pyruvate-derived amino acids > leucine > isopropylmalate isomerase heterodimer > small subunit (1)

Amino acid metabolism > biosynthesis > pyruvate family > pyruvate-derived amino acids > leucine > isopropylmalate isomerase heterodimer > large subunit (2):
- LOC100284902 (3-isopropylmalate dehydratase large subunit 2)
- LOC100193712 (uncharacterized LOC100193712)

Amino acid metabolism > biosynthesis > pyruvate family > pyruvate-derived amino acids > leucine > isopropylmalate isomerase heterodimer > small subunit (1):
- LOC100286245 (3-isopropylmalate dehydratase small subunit 2)
